A KEGG organism pathway
Organism: Brucella melitensis bv. 1 16M (Prokaryotes > Bacteria > Alphaproteobacteria > Brucella)
Projected from a reference pathway through KEGG orthologs, so not all of it need apply to this organism.

[Reactions]
* 1-Hydroxymethylnaphthalene => 1-Naphthaldehyde. 1-Hydroxymethylnaphthalene + NAD+ <=> 1-Naphthaldehyde + NADH + H+ (R06917, EC 1.1.1.1). Catalysed by alcohol dehydrogenase: DK63_2693, DK63_300; S-(hydroxymethyl)glutathione dehydrogenase / alcohol dehydrogenase: DK63_1669; alcohol dehydrogenase, propanol-preferring: DK63_1739, DK63_497.
* (2-Naphthyl)methanol => 2-Naphthaldehyde. (2-Naphthyl)methanol + NAD+ <=> 2-Naphthaldehyde + NADH + H+ (R06927, EC 1.1.1.1). Catalysed by alcohol dehydrogenase: DK63_2693, DK63_300; S-(hydroxymethyl)glutathione dehydrogenase / alcohol dehydrogenase: DK63_1669; alcohol dehydrogenase, propanol-preferring: DK63_1739, DK63_497.

Name of this pathway: Naphthalene degradation - Brucella melitensis bv. 1 16M
KEGG pathway bmel00626
Class: Metabolism > Xenobiotics biodegradation and metabolism
